Carbon fixation in photosynthetic organisms in [Clostridiaceae] bacterium CIM:MAG 755 / [Clostridium] sp. CAG:230 (metagenomic species pangenome msp_0542)
Subsystem of Gut microbiome atlas model msp_0542, a genome-scale metabolic model of [Clostridiaceae] bacterium CIM:MAG 755 / [Clostridium] sp. CAG:230 (metagenomic species pangenome msp_0542). It holds 3 reactions.
The model file names no subsystems; reactions are grouped by the subsystem or pathway that their identifiers have in BiGG, VMH, KEGG or MetaCyc, so a group may be only a fragment of its pathway.

- Phosphate + H+ + D-fructose-6-phosphate → H2O + Acetylphosphate + D-Erythrose4-phosphate in the cytosol. D-Fructose-6-phosphate D-erythrose-4-phosphate-lyase (EC 4.1.2.9, 4.1.2.22), no gene assigned.
- D-fructose-6-phosphate + Glyceraldehyde3-phosphate ⇌ D-Xylulose5-phosphate + D-Erythrose4-phosphate in the cytosol. D-Fructose 6-phosphate:D-glyceraldehyde-3-phosphate glycolaldehyde (EC 2.2.1.1), no gene assigned.
- Sedoheptulose 1,7-bisphosphate ⇌ Glycerone-phosphate + D-Erythrose4-phosphate in the cytosol. Sedoheptulose 1,7-bisphosphate D-glyceraldehyde-3-phosphate-lyase (EC 4.1.2.13), no gene assigned.